Organism: Deinococcus cellulosilyticus NBRC 106333 = KACC 11606. Proteins placed by automatic annotation (unreviewed entries).

Sub-pathway: L-alpha-aminoadipate from 2-oxoglutarate
Step 1 of 5: homocitrate synthase (EC 2.3.3.14). Genes: DC3_41840 (A0A511N6T0)
  acetyl-CoA + 2-oxoglutarate + H2O = (2R)-homocitrate + CoA + H(+) [RHEA:12929]

Sub-pathway: L-lysine from L-alpha-aminoadipate (Thermus route)
Step 2 of 5: [amino-group carrier protein]-L-2-aminoadipate 6-kinase (EC 2.7.2.17). Genes: lysZ (DC3_42010, A0A511N7W6)
  [amino-group carrier protein]-C-terminal-N-(1,4-dicarboxybutan-1-yl)-L-glutamine + ATP = [amino-group carrier protein]-C-terminal-N-(1-carboxy-5-phosphooxy-5-oxopentan-1-yl)-L-glutamine + ADP [RHEA:41944]
Step 3 of 5: [amino-group carrier protein]-6-phospho-L-2-aminoadipate reductase (EC 1.2.1.103). Genes: argC1 (DC3_41940, A0A511N6T6)
  [amino-group carrier protein]-C-terminal-N-(1-carboxy-5-oxopentan-1-yl)-L-glutamine + phosphate + NADP(+) = [amino-group carrier protein]-C-terminal-N-(1-carboxy-5-phosphooxy-5-oxopentan-1-yl)-L-glutamine + NADPH + H(+) [RHEA:41948]
Step 4 of 5: [amino group carrier protein]-gamma-(L-lysyl)-L-glutamate aminotransferase (EC 2.6.1.118). Genes: argD (DC3_42050, A0A511N6X4)
  [amino-group carrier protein]-C-terminal-gamma-(L-lysyl)-L-glutamate + 2-oxoglutarate = [amino-group carrier protein]-C-terminal-N-(1-carboxy-5-oxopentan-1-yl)-L-glutamine + L-glutamate [RHEA:41952]
Step 5 of 5: [amino group carrier protein]-lysine hydrolase (EC 3.5.1.130). Genes: lysK (DC3_08020, A0A511MYF4)
  [amino-group carrier protein]-C-terminal-gamma-(L-lysyl)-L-glutamate + H2O = [amino-group carrier protein]-C-terminal-L-glutamate + L-lysine [RHEA:48684]

Pathway: L-lysine biosynthesis via AAA pathway (amino-acid biosynthesis) in Deinococcus cellulosilyticus NBRC 106333 = KACC 11606.
